# RNA processing > organelle machinery > pre-mRNA splicing > mitochondrial RNA splicing > group-II intron splicing > splicing factor (MISF26)

Organism: Cucumis sativus L.
Source: MapMan bin assignment (PLAZA 5.0)

Genes assigned to this bin (1):
- CsaV3_5G024140

Identifier: 16.11.4.2.1.10
Parent bin: RNA processing > organelle machinery > pre-mRNA splicing > mitochondrial RNA splicing > group-II intron splicing
